Protein biosynthesis > organelle machinery > mitochondrial ribosome > mitochondrial ribosome-associated proteins > regulatory protein (PPR336)
Davidia involucrata, MapMan bin assignment (PLAZA 5.0)

Identifier: 17.7.1.3.2
Parent bin: Protein biosynthesis > organelle machinery > mitochondrial ribosome > mitochondrial ribosome-associated proteins

Genes assigned to this bin (1):
- Dinv13875
